A KEGG organism pathway
Organism: Beta proteobacterium CB (Prokaryotes > Bacteria > Betaproteobacteria > unclassified Betaproteobacteria)
Genes are placed on KEGG's reference pathway by orthology. The organism may not use every step.
Only part of this genome's gene assignments is listed here.

## Genes
- D521_1041: Exodeoxyribonuclease III Xth [K01142; EC 3.1.11.2]
- D521_2010: Exodeoxyribonuclease III Xth [K01142; EC 3.1.11.2]
- D521_0865: HhH-GPD family protein [K01247; EC 3.2.2.21]
- D521_1265: DNA ligase, NAD-dependent [K01972; EC 6.5.1.2]
- D521_1700: DNA polymerase I [K02335; EC 2.7.7.7]
- D521_1913: A/G-specific adenine glycosylase [K03575; EC 3.2.2.31]
- D521_0139: uracil-DNA glycosylase superfamily protein [K03648; EC 3.2.2.27]
- D521_1321: Single-stranded-DNA-specific exonuclease RecJ [K07462; EC 3.1.-.-]
- D521_1914: Formamidopyrimidine-DNA glycosylase [K10563; EC 3.2.2.23, 4.2.99.18]
- D521_1357: Endonuclease III [K10773; EC 3.2.2.-, 4.2.99.18]
- D521_0913: hypothetical protein [K21929; EC 3.2.2.27]

This pathway is Base excision repair - Beta proteobacterium CB.
KEGG pathway bprc03410
Class: Genetic Information Processing > Replication and repair

Base excision repair (BER) is the predominant DNA damage repair pathway for the processing of small base lesions, derived from oxidation and alkylation damages. BER is normally defined as DNA repair initiated by lesion-specific DNA glycosylases and completed by either of the two sub-pathways: short-patch BER where only one nucleotide is replaced and long-patch BER where 2-13 nucleotides are replaced. Each sub-pathway of BER relies on the formation of protein complexes that assemble at the site of the DNA lesion and facilitate repair in a coordinated fashion. This process of complex formation appears to provide an increase in specificity and efficiency to the BER pathway, thereby facilitating the maintenance of genome integrity by preventing the accumulation of highly toxic repair intermediates.
